Organism: Marchantia polymorpha
Source: MapMan bin assignment (PLAZA 5.0)

Genes assigned to this bin (1):
- Mapoly0090s0043

MapMan bin: Nucleotide metabolism > purines > catabolism > S-allantoin synthase (TTL)
Identifier: 6.1.5.6
Parent bin: Nucleotide metabolism > purines > catabolism
